Nitrate reduction (assimilation) in Crenobacter intestini

Class: Nitrogen metabolism. Proteins placed by automatic annotation (unreviewed entries).

Other members. Genes: E5K04_00885 (A0A4T0V5Q7)
